UDP-alpha-D-xylose biosynthesis in Candidatus Methylacidithermus pantelleriae

Class: Nucleotide-sugar biosynthesis. Proteins placed by automatic annotation (unreviewed entries).

Other members. Genes: MPNT_90032 (A0A8J2BMA3)
